Iron uptake and transport in root vascular system

Organism: Cynara cardunculus var. scolymus
Source: Plant Reactome R-CCD-9025727; GO: iron ion transport (GO:0006826)

Inferred computationally, by protein orthology, from the curated rice pathway; names of forms and residue numbers follow that pathway's proteins.

Parent pathway: Response to iron deficiency

Steps (the source gives no order):

Step 1. DMA efflux mediated by TOM1
Inputs: 2'-deoxymugineic acid [cytosol]
Outputs: 2'-deoxymugineic acid [extracellular region]
Enzyme or catalyst: Ccrd_005930 [plasma membrane], transmembrane transporter activity

Step 2. Fe(II) influx through IRT1 membrane transporter
Inputs: Fe2+ [extracellular region]
Outputs: Fe2+ [cytosol]

Step 3. Fe(II) influx through IRT2 membrane transporter
Inputs: Fe2+ [extracellular region]
Outputs: Fe2+ [cytosol]
Enzyme or catalyst: Ccrd_009554 [plasma membrane], zinc ion transmembrane transporter activity

Step 4. Fe(II) influx through NRAMP1 membrane transporter
Inputs: Fe2+ [extracellular region]
Outputs: Fe2+ [cytosol]
Enzyme or catalyst: Homologues of NRAMP1 [plasma membrane], iron ion transmembrane transporter activity
Where:
  Homologues of NRAMP1 = any of Ccrd_003171, Ccrd_022183

Step 5. Export of Fe(II) from xylem cell to extracellular space
Inputs: Fe2+ [cytosol]
Outputs: Fe2+ [extracellular region]

Step 6. Import of Fe(II) from extracellular space to phloem cell
Inputs: Fe2+ [extracellular region]
Outputs: Fe2+ [cytosol]
Enzyme or catalyst: Ccrd_009554 [plasma membrane], zinc ion transmembrane transporter activity

Step 7. DMA efflux mediated by TOM2
Inputs: 2'-deoxymugineic acid [cytosol]
Outputs: 2'-deoxymugineic acid [extracellular region]
Enzyme or catalyst: Ccrd_005930 [plasma membrane], transmembrane transporter activity

Genes (4): Ccrd_003171, Ccrd_005930, Ccrd_009554, Ccrd_022183